Ubiquinone biosynthesis in Vibrio nigripulchritudo

Class: Cofactor biosynthesis. Proteins placed by automatic annotation (unreviewed entries).

Member: chorismate lyase (EC 4.1.3.40). Genes: ubiC (VIBNI_A3731, U4K359)
  chorismate = 4-hydroxybenzoate + pyruvate [RHEA:16505]
Member: 4-hydroxybenzoate polyprenyltransferase (EC 2.5.1.39). Genes: ubiA (VIBNI_A3730, U4KAB5)
  all-trans-octaprenyl diphosphate + 4-hydroxybenzoate = 4-hydroxy-3-(all-trans-octaprenyl)benzoate + diphosphate [RHEA:27782]
Member: 2-methoxy-6-polyprenyl-1,4-benzoquinol methylase (EC 2.1.1.201); demethylmenaquinone methyltransferase (EC 2.1.1.163). Genes: ubiE (VIBNI_A3416, U4K9R3)
  a 2-methoxy-6-(all-trans-polyprenyl)benzene-1,4-diol + S-adenosyl-L-methionine = a 5-methoxy-2-methyl-3-(all-trans-polyprenyl)benzene-1,4-diol + S-adenosyl-L-homocysteine + H(+) [RHEA:28286]
  a 2-demethylmenaquinol + S-adenosyl-L-methionine = a menaquinol + S-adenosyl-L-homocysteine + H(+) [RHEA:42640]
Member: 3-demethylubiquinol 3-O-methyltransferase (EC 2.1.1.64); 2-polyprenyl-6-hydroxyphenol methylase (EC 2.1.1.222). Genes: ubiG (VIBNI_A2052, U4K659)
  a 3-demethylubiquinol + S-adenosyl-L-methionine = a ubiquinol + S-adenosyl-L-homocysteine + H(+) [RHEA:44380]
  a 3-(all-trans-polyprenyl)benzene-1,2-diol + S-adenosyl-L-methionine = a 2-methoxy-6-(all-trans-polyprenyl)phenol + S-adenosyl-L-homocysteine + H(+) [RHEA:31411]
Other members. Genes: ubiH (VIBNI_A0097, U4JTY4), ubiT (VIBNI_A0432, U4JUU0), VIBNI_A0098 (U4K1B3), ubiJ (VIBNI_A3415, U4K2A7), ubiD (VIBNI_A3783, U4K3B8), ubiF (VIBNI_A2691, U4K7X1), ubiV (VIBNI_A0429, U4K956), ubiB (VIBNI_A3414, U4K9L5), ubiU (VIBNI_A0430, U4KCV3), ubiK (VIBNI_A3498, U4KHE5)
